Organism: Mycetocola reblochoni REB411. Proteins placed by automatic annotation (unreviewed entries).

Member: glycine hydroxymethyltransferase (EC 2.1.2.1). Genes: glyA (FM119_07545, A0A1R4JHB2)
  (6R)-5,10-methylene-5,6,7,8-tetrahydrofolate + glycine + H2O = (6S)-5,6,7,8-tetrahydrofolate + L-serine [RHEA:15481]
Member: methylenetetrahydrofolate dehydrogenase (NADP(+)) (EC 1.5.1.5); methenyltetrahydrofolate cyclohydrolase (EC 3.5.4.9). Genes: folD (FM119_07540, A0A1R4JHB9)
  (6R)-5,10-methylene-5,6,7,8-tetrahydrofolate + NADP(+) = (6R)-5,10-methenyltetrahydrofolate + NADPH [RHEA:22812]
  (6R)-5,10-methenyltetrahydrofolate + H2O = (6R)-10-formyltetrahydrofolate + H(+) [RHEA:23700]

Pathway: tetrahydrofolate interconversion (one-carbon metabolism) in Mycetocola reblochoni REB411.
